Klebsiella pneumoniae DA33141
=============================

Carbohydrate-active enzymes of this genome, by CAZy family (locus or protein name [GenBank protein]).
Taxonomy ID: 573
Lineage: cellular organisms; Bacteria; Pseudomonadati; Pseudomonadota; Gammaproteobacteria; Enterobacterales; Enterobacteriaceae; Klebsiella; complex; Klebsiella pneumoniae
Glycoside Hydrolases (GH) in 65 proteins; GlycosylTransferases (GT) in 40 proteins; Polysaccharide Lyases (PL) in 1 proteins; Carbohydrate Esterases (CE) in 5 proteins; Carbohydrate-Binding Modules (CBM) in 14 proteins

GH1 (8): DLJ66_15570 [AWO41932.1]; DLJ66_21900 [AWO43072.1]; DLJ66_16765 [AWO42147.1]; DLJ66_14285 [AWO41687.1]; DLJ66_14700 [AWO41764.1]; DLJ66_01430 [AWO39377.1]; DLJ66_15660 [AWO41948.1]; DLJ66_18345 [AWO42435.1]
GH2 (1): DLJ66_23815 (LacZ) [AWO43421.1]
GH3 (2): DLJ66_18385 [AWO42442.1]; DLJ66_00085 [AWO39138.1]
GH4 (7): DLJ66_08195 [AWO40581.1]; DLJ66_23405 [AWO43346.1]; DLJ66_10380 [AWO40964.1]; DLJ66_10780 [AWO41036.1]; DLJ66_25740 [AWO43774.1]; DLJ66_25020 [AWO43645.1]; DLJ66_07480 [AWO44016.1]
GH5+CBM35 (1): DLJ66_15565 [AWO41931.1]
GH8 (2): DLJ66_11465 [AWO41161.1]; DLJ66_11505 [AWO41168.1]
GH13 (4): DLJ66_11195 [AWO41114.1]; DLJ66_07470 (TreC) [AWO40446.1]; DLJ66_19135 [AWO42572.1]; DLJ66_22560 [AWO43197.1]
GH18 (1): DLJ66_25950 [AWO43814.1]
GH19 (1): DLJ66_17380 [AWO42252.1]
GH23 (5): DLJ66_08515 [AWO40641.1]; DLJ66_06510 [AWO44006.1]; DLJ66_14010 [AWO41634.1]; DLJ66_19765 [AWO42685.1]; DLJ66_16465 [AWO42088.1]
GH23+CBM50+CBM50 (1): DLJ66_05240 [AWO40052.1]
GH24 (3): DLJ66_20110 [AWO42745.1]; DLJ66_26190 [AWO43859.1]; DLJ66_03630 [AWO39768.1]
GH31 (2): DLJ66_01400 [AWO39371.1]; DLJ66_10770 [AWO41034.1]
GH32 (2): DLJ66_14640 [AWO44065.1]; DLJ66_03310 [AWO39711.1]
GH36 (1): DLJ66_09810 [AWO40862.1]
GH37 (2): DLJ66_19775 (TreA) [AWO42687.1]; DLJ66_11575 (TreF) [AWO41181.1]
GH42 (2): DLJ66_04105 [AWO39849.1]; DLJ66_07665 [AWO40484.1]
GH43 (1): DLJ66_05830 [AWO40153.1]
GH43+CBM91 (2): DLJ66_07230 [AWO40403.1]; DLJ66_13915 [AWO41618.1]
GH53 (1): DLJ66_04110 [AWO39850.1]
GH77 (1): DLJ66_12010 [AWO41266.1]
GH78 (1): DLJ66_22280 [AWO43146.1]
GH102 (1): DLJ66_15065 [AWO41834.1]
GH103 (1): DLJ66_15745 [AWO41965.1]
GH105 (1): DLJ66_19305 [AWO42602.1]
GH108 (1): DLJ66_25270 [AWO43689.1]
GH186 (2): DLJ66_00305 (MdoG) [AWO39179.1]; DLJ66_21990 (MdoD) [AWO43090.1]
GHnc (3): DLJ66_27510 [AWO44304.1]; DLJ66_11205 [AWO41115.1]; DLJ66_00130 [AWO43931.1]
GT2 (8): DLJ66_00300 [AWO39178.1]; DLJ66_10990 [AWO41075.1]; DLJ66_11065 [AWO41088.1]; DLJ66_11000 [AWO41077.1]; DLJ66_11495 (BcsA) [AWO41167.1]; DLJ66_08145 (PgaC) [AWO40572.1]; DLJ66_11695 [AWO41203.1]; DLJ66_11445 (BcsA) [AWO41157.1]
GT4 (7): DLJ66_18705 [AWO42499.1]; DLJ66_11005 [AWO41078.1]; DLJ66_18695 [AWO42497.1]; DLJ66_18710 [AWO42500.1]; DLJ66_18785 [AWO42513.1]; DLJ66_11010 [AWO41079.1]; DLJ66_18780 [AWO42512.1]
GT4+GT4 (1): DLJ66_18775 [AWO42511.1]
GT5 (1): DLJ66_11955 [AWO41255.1]
GT9 (5): DLJ66_11025 (fragment) [AWO44040.1]; DLJ66_11015 (RfaQ) [AWO41080.1]; DLJ66_26050 [AWO43834.1]; DLJ66_11045 [AWO41084.1]; DLJ66_11040 [AWO41083.1]
GT19 (1): DLJ66_05400 [AWO40073.1]
GT20 (1): DLJ66_19290 [AWO42599.1]
GT26 (1): DLJ66_09325 [AWO40776.1]
GT28 (1): DLJ66_05930 (MurG) [AWO40172.1]
GT30 (1): DLJ66_10995 [AWO41076.1]
GT35 (2): DLJ66_12005 [AWO41265.1]; DLJ66_11960 [AWO41256.1]
GT51 (4): DLJ66_05560 (MrcB) [AWO40104.1]; DLJ66_12880 [AWO41423.1]; DLJ66_16635 [AWO42121.1]; DLJ66_12105 [AWO41283.1]
GT56 (1): DLJ66_09335 [AWO40778.1]
GT73 (1): DLJ66_11035 [AWO41082.1]
GT83 (1): DLJ66_11710 [AWO41206.1]
GT119 (2): DLJ66_05935 [AWO40173.1]; DLJ66_02405 [AWO39544.1]
GT120 (1): DLJ66_09330 [AWO40777.1]
GT121 (1): DLJ66_11030 [AWO44041.1]
PL22 (1): DLJ66_14615 [AWO41748.1]
CE4 (1): DLJ66_22820 (PuuE) [AWO43245.1]
CE4+GH153 (1): DLJ66_08140 [AWO44020.1]
CE8 (1): DLJ66_01760 [AWO39441.1]
CE9 (1): DLJ66_02245 [AWO39520.1]
CE11 (1): DLJ66_05900 (LpxC) [AWO40167.1]
CBM34+GH13 (1): DLJ66_04555 [AWO39935.1]
CBM41+CBM48+GH13 (1): DLJ66_05580 [AWO40107.1]
CBM48+GH13 (2): DLJ66_11940 [AWO41252.1]; DLJ66_11945 [AWO41253.1]
CBM50 (5): DLJ66_23180 [AWO43308.1]; DLJ66_20330 [AWO42786.1]; DLJ66_14355 [AWO41701.1]; DLJ66_19395 [AWO42620.1]; DLJ66_15380 [AWO41895.1]